Regulon: BnaC06g08090D targets
Species: Brassica napus
Database: PlantRegMap
Method: promoter motif matches that lie in conserved elements or pass the FunTFBS conservation filter

Targets with a functional binding site (FunTFBS) (371):
BNAA01G01890D, BnaA01g02680D, BnaA01g03090D, BnaA01g03650D, BnaA01g03660D, BnaA01g05520D, BnaA01g05740D, BnaA01g05750D, BNAA01G05920D, BnaA01g06730D, BnaA01g08830D, BnaA01g09230D, BnaA01g11470D, BnaA01g21110D, BnaA01g23450D, BnaA01g24740D, BnaA01g26930D, BnaA01g30050D, BnaA01g30070D, BnaA01g31510D, BnaA01g34980D, BnaA02g00900D, BNAA02G01430D, BnaA02g03330D, BnaA02g06020D,
BnaA02g08070D, BnaA02g09710D, BnaA02g09770D, BnaA02g11150D, BnaA02g12700D, BnaA02g14050D, BnaA02g17010D, BnaA02g21630D, BnaA02g25290D, BnaA02g29330D, BnaA02g29340D, BnaA02g31530D, BnaA02g35620D, BnaA03g03060D, BnaA03g05360D, BnaA03g11070D, BnaA03g13170D, BnaA03g13180D, BnaA03g16500D, BnaA03g27300D, BnaA03g28960D, BnaA03g29500D, BnaA03g36220D, BnaA03g37040D, BnaA03g37500D,
BnaA03g40270D, BnaA03g47120D, BnaA03g48070D, BnaA03g50770D, BnaA03g58830D, BnaA04g02880D, BnaA04g10540D, BnaA04g12970D, BnaA04g14110D, BnaA04g21210D, BnaA04g22510D, BnaA04g24280D, BnaA05g01500D, BnaA05g02370D, BnaA05g07610D, BnaA05g10720D, BnaA05g10780D, BnaA05g13820D, BnaA05g13980D, BnaA05g14690D, BnaA05g14960D, BnaA05g15760D, BnaA05g21960D, BnaA05g21970D, BnaA05g25390D,
BnaA05g25890D, BnaA05g27900D, BnaA05g27930D, BnaA05g28480D, BnaA05g33840D, BnaA05g33880D, BnaA06g00330D, BnaA06g00810D, BnaA06g02560D, BnaA06g06500D, BnaA06g07590D, BnaA06g10810D, BnaA06g11820D, BnaA06g18210D, BnaA06g20640D, BnaA06g25340D, BnaA06g27320D, BNAA06G27930D, BnaA06g29530D, BnaA06g31440D, BnaA06g40570D, BnaA06g40580D, BnaA07g01480D, BnaA07g01990D, BnaA07g04080D,
BnaA07g05590D, BnaA07g07350D, BnaA07g09450D, BnaA07g09920D, BnaA07g09930D, BnaA07g14230D, BnaA07g15460D, BnaA07g19380D, BnaA07g19390D, BnaA07g23000D, BnaA07g24420D, BnaA07g25130D, BnaA07g27980D, BnaA07g30320D, BnaA07g37570D, BnaA08g00740D, BnaA08g02100D, BnaA08g02710D, BnaA08g04270D, BnaA08g06250D, BnaA08g06820D, BnaA08g08100D, BnaA08g10820D, BnaA08g11180D, BnaA08g11890D,
BnaA08g16290D, BnaA08g17970D, BnaA08g19910D, BnaA08g20150D, BnaA08g20450D, BnaA08g23050D, BnaA08g25650D, BnaA08g28800D, BnaA09g01680D, BNAA09G04440D, BnaA09g05960D, BnaA09g10350D, BnaA09g13610D, BnaA09g19800D, BnaA09g24430D, BnaA09g27710D, BnaA09g29030D, BnaA09g42550D, BnaA09g42950D, BnaA09g55910D, BnaA09g56350D, BnaA10g07970D, BnaA10g07980D, BnaA10g08830D, BnaA10g10090D,
BnaA10g10590D, BnaA10g16610D, BNAA10G19110D, BnaA10g21220D, BnaA10g21230D, BnaA10g21610D, BnaA10g27140D, BnaAnng03900D, BnaAnng06760D, BnaAnng06780D, BnaAnng08400D, BnaAnng08560D, BnaAnng11570D, BnaAnng12240D, BnaAnng20310D, BnaAnng20320D, BnaAnng22830D, BnaAnng29850D, BnaAnng31450D, BnaC01g00700D, BNAC01G03020D, BNAC01G03030D, BnaC01g03350D, BnaC01g04990D, BnaC01g05000D,
BnaC01g07180D, BnaC01g09500D, BnaC01g10510D, BNAC01G11660D, BnaC01g11670D, BnaC01g18320D, BnaC01g18570D, BnaC01g18970D, BnaC01g18980D, BnaC01g19980D, BnaC01g20940D, BnaC01g24810D, BnaC01g31870D, BnaC01g32670D, BnaC01g34410D, BnaC01g37950D, BnaC01g38000D, BnaC01g41010D, BnaC01g41020D, BnaC01g41260D, BnaC01g42760D, BnaC01g44460D, BnaC02g00200D, BnaC02g02990D, BnaC02g06600D,
BnaC02g10450D, BNAC02G11180D, BnaC02g12190D, BnaC02g14230D, BnaC02g14290D, BnaC02g16940D, BnaC02g18660D, BnaC02g20680D, BnaC02g20690D, BnaC02g21220D, BnaC02g24250D, BnaC02g37390D, BnaC02g37400D, BnaC02g37600D, BnaC02g39010D, BnaC02g43930D, BnaC02g44690D, BnaC03g00580D, BnaC03g04480D, BnaC03g05790D, BnaC03g06890D, BnaC03g09420D, BnaC03g11140D, BnaC03g12350D, BnaC03g15340D,
BnaC03g15980D, BnaC03g15990D, BnaC03g25050D, BnaC03g32310D, BnaC03g34140D, BnaC03g37020D, BnaC03g41030D, BnaC03g43280D, BnaC03g43750D, BnaC03g47280D, BnaC03g48250D, BnaC03g53480D, BnaC03g56800D, BnaC03g56870D, BnaC03g60660D, BnaC03g65220D, BnaC03g65410D, BnaC03g65510D, BnaC03g66100D, BnaC03g66750D, BnaC03g68700D, BnaC03g70110D, BnaC03g76270D, BnaC04g00040D, BnaC04g01860D,
BNAC04G02080D, BNAC04G02100D, BnaC04g06190D, BnaC04g06200D, BnaC04g09650D, BnaC04g09660D, BnaC04g12480D, BnaC04g15260D, BnaC04g23220D, BnaC04g32810D, BnaC04g34400D, BnaC04g35010D, BnaC04g42360D, BnaC04g46010D, BnaC04g46830D, BnaC04g52640D, BnaC04g56120D, BnaC05g03310D, BnaC05g03760D, BnaC05g08110D, BnaC05g09030D, BnaC05g13660D, BnaC05g16770D, BnaC05g20250D, BnaC05g21550D,
BnaC05g21860D, BnaC05g26730D, BnaC05g35190D, BnaC05g35210D, BnaC05g39970D, BnaC05g42790D, BnaC05g43510D, BnaC05g45400D, BnaC05g50440D, BnaC05g50970D, BnaC06g00610D, BnaC06g01410D, BnaC06g04240D, BnaC06g04550D, BnaC06g06440D, BnaC06g10670D, BnaC06g12330D, BnaC06g13380D, BnaC06g13390D, BnaC06g18700D, BnaC06g25550D, BnaC06g26910D, BnaC06g31460D, BnaC07g03510D, BnaC07g03890D,
BnaC07g04490D, BnaC07g05670D, BnaC07g07190D, BnaC07g12300D, BnaC07g14330D, BnaC07g19780D, BnaC07g22190D, BnaC07g25140D, BnaC07g27150D, BnaC07g30050D, BnaC07g31790D, BnaC07g33710D, BnaC07g40760D, BnaC07g45700D, BnaC07g45970D, BnaC07g46480D, BnaC07g47130D, BnaC07g48280D, BnaC07g48290D, BnaC08g06370D, BnaC08g07400D, BnaC08g14430D, BnaC08g17430D, BnaC08g17440D, BNAC08G21810D,
BnaC08g23950D, BnaC08g28130D, BnaC08g34530D, BnaC08g35480D, BnaC08g41180D, BnaC08g44150D, BnaC08g45380D, BnaC08g45560D, BnaC09g00350D, BNAC09G03840D, BNAC09G03890D, BnaC09g05570D, BnaC09g09780D, BnaC09g10510D, BnaC09g11290D, BnaC09g14010D, BnaC09g14350D, BnaC09g15580D, BnaC09g16410D, BnaC09g26850D, BnaC09g34550D, BnaC09g41390D, BnaC09g41400D, BnaC09g42390D, BnaC09g42800D,
BnaC09g43960D, BnaC09g45800D, BnaC09g51620D, BnaCnng02540D, BnaCnng05280D, BnaCnng08510D, BnaCnng09270D, BnaCnng14000D, BnaCnng20180D, BnaCnng20830D, BnaCnng28420D, BnaCnng28870D, BnaCnng32920D, BnaCnng40020D, BnaCnng40940D, BnaCnng44200D, BnaCnng45370D, BnaCnng55460D, BnaCnng78240D, BnaUnng01890D, BnaUnng04330D
